Organism: Alcaligenes faecalis ZD02, genome GCF_000967305.2 (Betaproteobacteria); 11 of 16 orthologous groups of one pathway present.

- RsmA, 16S rRNA A1518 and A1519 N6-dimethyltransferase RsmA/KsgA/DIM1 (COG0030; EC 2.1.1.182): UZ73_RS06550 (WP_045930965.1, 263 aa)
  adenosine(1518)/adenosine(1519) in 16S rRNA + 4 S-adenosyl-L-methionine = N(6)-dimethyladenosine(1518)/N(6)-dimethyladenosine(1519) in 16S rRNA + 4 S-adenosyl-L-homocysteine + 4 H(+)
- RsmB, 16S rRNA C967 or C1407 C5-methylase, RsmB/RsmF family (COG0144; EC 2.1.1.176): UZ73_RS12970 (WP_045929809.1, 434 aa), UZ73_RS16750 (WP_009455721.1, 468 aa)
  cytidine(967) in 16S rRNA + S-adenosyl-L-methionine = 5-methylcytidine(967) in 16S rRNA + S-adenosyl-L-homocysteine + H(+)
- RsmD, 16S rRNA G966 N2-methylase RsmD (COG0742; EC 2.1.1.171): UZ73_RS14825 (WP_045931251.1, 209 aa)
  guanosine(966) in 16S rRNA + S-adenosyl-L-methionine = N(2)-methylguanosine(966) in 16S rRNA + S-adenosyl-L-homocysteine + H(+)
- RsmE, 16S rRNA U1498 N3-methylase RsmE (COG1385; EC 2.1.1.193): UZ73_RS06970 (WP_045930923.1, 242 aa)
  uridine(1498) in 16S rRNA + S-adenosyl-L-methionine = N(3)-methyluridine(1498) in 16S rRNA + S-adenosyl-L-homocysteine + H(+)
- RsmG, 16S rRNA G527 N7-methylase RsmG (COG0357; EC 2.1.1.170): UZ73_RS10930 (WP_042485200.1, 223 aa)
  guanosine(527) in 16S rRNA + S-adenosyl-L-methionine = N(7)-methylguanosine(527) in 16S rRNA + S-adenosyl-L-homocysteine
- RmsH, 16S rRNA C1402 N4-methylase RsmH (COG0275; EC 2.1.1.199): UZ73_RS06735 (WP_045930949.1, 356 aa)
  cytidine(1402) in 16S rRNA + S-adenosyl-L-methionine = N(4)-methylcytidine(1402) in 16S rRNA + S-adenosyl-L-homocysteine + H(+)
- RsmI, 16S rRNA C1402 (ribose-2'-O) methylase RsmI (COG0313; EC 2.1.1.198): UZ73_RS03360 (WP_045930232.1, 240 aa), UZ73_RS13110 (WP_042486732.1, 312 aa)
  cytidine(1402) in 16S rRNA + S-adenosyl-L-methionine = 2'-O-methylcytidine(1402) in 16S rRNA + S-adenosyl-L-homocysteine + H(+)
- RimM, 16S rRNA maturation factor RimM (COG0806): UZ73_RS01970 (WP_045930093.1, 199 aa)
- RsuA, 16S rRNA U516 or 23S rRNA U2605 pseudouridylate synthase RsuA (COG1187; EC 5.4.99.19): UZ73_RS00755 (WP_042480926.1, 244 aa), UZ73_RS05235 (WP_045931101.1, 609 aa), UZ73_RS10715 (WP_042485099.1, 233 aa)
  uridine(516) in 16S rRNA = pseudouridine(516) in 16S rRNA
- YbeY, 16S rRNA maturation RNase YbeY (COG0319): UZ73_RS07140 (WP_081045429.1, 158 aa)
- RlmE, 16S rRNA U1369 methylase RlmE/FtsJ (COG0293): UZ73_RS06185 (WP_042483780.1, 212 aa)
Not found in this genome: RsmC (COG2813), IMP4 (COG2136), Nop10 (COG2260), Tsr3 (COG2042), GAR1 (COG3277)

Pathway or system: 16S rRNA modification.
